Glycine cleavage in Pararhizobium T808

Genome GCF_029277445.1 (Alphaproteobacteria); 5 of 5 orthologous groups present.

- GcvP1, Glycine cleavage system protein P (pyridoxal-binding), N-terminal domain (COG0403; EC 1.4.4.2): PYR65_RS12640 (WP_276118230.1, 954 aa)
  N(6)-[(R)-lipoyl]-L-lysyl-[glycine-cleavage complex H protein] + glycine + H(+) = N(6)-[(R)-S(8)-aminomethyldihydrolipoyl]-L-lysyl-[glycine-cleavage complex H protein] + CO2
- GcvP2, Glycine cleavage system protein P (pyridoxal-binding), C-terminal domain (COG1003; EC 1.4.4.2): PYR65_RS12640 (WP_276118230.1, 954 aa)
  N(6)-[(R)-lipoyl]-L-lysyl-[glycine-cleavage complex H protein] + glycine + H(+) = N(6)-[(R)-S(8)-aminomethyldihydrolipoyl]-L-lysyl-[glycine-cleavage complex H protein] + CO2
- GcvT, Glycine cleavage system protein T (aminomethyltransferase) (COG0404; EC 2.1.2.10): PYR65_RS04135 (WP_276120004.1, 985 aa), PYR65_RS05435 (WP_276120219.1, 997 aa), PYR65_RS07870 (WP_276120567.1, 985 aa), PYR65_RS07880 (WP_276120569.1, 808 aa), PYR65_RS09520 (WP_276121017.1, 778 aa), PYR65_RS09555 (WP_060638713.1, 377 aa), PYR65_RS09570 (WP_276121018.1, 405 aa), PYR65_RS09660 (WP_276120815.1, 815 aa), PYR65_RS09665 (WP_276120816.1, 815 aa), PYR65_RS11205 (WP_276118038.1, 853 aa), PYR65_RS12650 (WP_276118231.1, 379 aa)
  N(6)-[(R)-S(8)-aminomethyldihydrolipoyl]-L-lysyl-[protein] + (6S)-5,6,7,8-tetrahydrofolate = N(6)-[(R)-dihydrolipoyl]-L-lysyl-[protein] + (6R)-5,10-methylene-5,6,7,8-tetrahydrofolate + NH4(+)
- GcvH, Glycine cleavage system protein H (lipoate-binding) (COG0509): PYR65_RS12645 (WP_060640913.1, 120 aa)
- Lpd, Dihydrolipoyl dehydrogenase (COG1249; EC 1.8.1.4): PYR65_RS03265 (WP_060639024.1, 468 aa), PYR65_RS12020 (WP_276118147.1, 463 aa), PYR65_RS13725 (WP_276118404.1, 468 aa), PYR65_RS14250 (WP_060638314.1, 481 aa), PYR65_RS20380 (WP_276121119.1, 474 aa), PYR65_RS24240 (WP_276121298.1, 463 aa), PYR65_RS28155 (WP_276122045.1, 454 aa)
  N(6)-[(R)-dihydrolipoyl]-L-lysyl-[protein] + NAD(+) = N(6)-[(R)-lipoyl]-L-lysyl-[protein] + NADH + H(+)
